UMP biosynthesis via salvage pathway in Pseudomonas kribbensis

Class: Pyrimidine metabolism. Proteins placed by automatic annotation (unreviewed entries).

Sub-pathway: UMP from uracil
Step 1 of 1: uracil phosphoribosyltransferase (EC 2.4.2.9). Genes: upp (DLD99_24005, A0A345RVU9)
  UMP + diphosphate = 5-phospho-alpha-D-ribose 1-diphosphate + uracil [RHEA:13017]
